# Klf10
Organism: Rattus norvegicus (translated from human by orthology)
Evidence: text mining, prediction, high-throughput screens or automatic expansion of pathway diagrams; not curated as such by hand
Identifier: A0A8I6G3C1

Text-mined or predicted regulation:
- A0A8I6APA0 induces transcription of Klf10 [GEREDB; PMID 18483178]
- Bmal1 induces transcription of Klf10 [ExTRI; PMID 20385766]
- Epas1 regulates transcription of Klf10 [PAZAR, DoRothEA confidence D; PMID 20061373]
- Esr1 regulates transcription of Klf10 [HTRIdb, PAZAR, DoRothEA confidence D; PMID 18414489]
- Transcription factors without a cited paper, each regulates transcription of Klf10: A0A8I5ZMQ8, Foxa1, Gata2, Gata3, Hnf4a, Mitf, Tfap2c [PAZAR, DoRothEA confidence D]; A6IBW0, A6IXY6 [ENCODE-proximal]; A6K2T4, A6KIC0, F7EYG9, Klf1, Nfya, Rara, Smad4, Sox9, Tgif2, Thap1, Zhx2 [ReMap, DoRothEA confidence D]; Ets1 [PAZAR, ReMap, DoRothEA confidence B]; Fos [HOCOMOCO, PAZAR, DoRothEA confidence C]; Mxi1 [HOCOMOCO, ReMap, DoRothEA confidence C]; Nfyb [ENCODE-proximal, ReMap, DoRothEA confidence D]; Tfdp1 [JASPAR, ReMap, DoRothEA confidence C]; Tp53 [IntAct, DoRothEA confidence D]